A KEGG organism pathway
Organism: Lysobacter soyae (Prokaryotes > Bacteria > other Gammaproteobacteria > Lysobacter)
The steps and any description are KEGG's general ones. This genome's genes are matched to them by orthology.
Only part of this genome's gene assignments is listed here.

Reaction sequence 1 (genes listed for only part of it)
1) 3-Phospho-D-glycerate => 3-Phosphonooxypyruvate. 3-Phospho-D-glycerate + NAD+ <=> 3-Phosphonooxypyruvate + NADH + H+ (R01513, EC 1.1.1.95). Catalysed by D-3-phosphoglycerate dehydrogenase / 2-oxoglutarate reductase: serA (H8L67_01055).
2) 3-Phosphonooxypyruvate => O-Phospho-L-serine. O-Phospho-L-serine + 2-Oxoglutarate <=> 3-Phosphonooxypyruvate + L-Glutamate (R04173, EC 2.6.1.52). Catalysed by phosphoserine aminotransferase: serC (H8L67_04965).
3) O-Phospho-L-serine => L-Serine. Reaction R00582.

Further reactions
Glycine => L-Serine. 5,10-Methylenetetrahydrofolate + Glycine + H2O <=> Tetrahydrofolate + L-Serine (R00945, EC 2.1.2.1). Catalysed by glycine hydroxymethyltransferase: H8L67_08930.
2-Phospho-D-glycerate <=> Phosphoenolpyruvate. 2-Phospho-D-glycerate <=> Phosphoenolpyruvate + H2O (R00658, EC 4.2.1.11). Catalysed by enolase 1/2/3: eno (H8L67_07095).
Acetate <=> Acetyl-CoA. ATP + Acetate + CoA <=> AMP + Diphosphate + Acetyl-CoA (R00235, EC 6.2.1.1). Catalysed by acetyl-CoA synthetase: acs (H8L67_01485).
L-Serine => 5,10-Methylenetetrahydromethanopterin. L-Serine + 5,6,7,8-Tetrahydromethanopterin <=> 5,10-Methylenetetrahydromethanopterin + Glycine + H2O (R09099, EC 2.1.2.1). Catalysed by glycine hydroxymethyltransferase: H8L67_08930.
2-Phospho-D-glycerate <=> 3-Phospho-D-glycerate (R01518, EC 5.4.2.12). Catalysed by 2,3-bisphosphoglycerate-independent phosphoglycerate mutase: gpmI (H8L67_01370).
Pyruvate => Phosphoenolpyruvate. ATP + Pyruvate + H2O <=> AMP + Phosphoenolpyruvate + Orthophosphate (R00199, EC 2.7.9.2). Catalysed by pyruvate, water dikinase: ppsA (H8L67_05005).
S-Formylglutathione => Formate. S-Formylglutathione + H2O <=> Formate + Glutathione (R00527, EC 3.1.2.12). Catalysed by S-formylglutathione hydrolase: fghA (H8L67_01665).

This pathway is Methane metabolism - Lysobacter soyae.
KEGG pathway lsy00680
Class: Metabolism > Energy metabolism

Methane is metabolized principally by methanotrophs and methanogens in the global carbon cycle. Methanotrophs consume methane as the only source of carbon, while methanogens produce methane as a metabolic byproduct. Methylotrophs, which are microorganisms that can obtain energy for growth by oxidizing one-carbon compounds, such as methanol and methane, are situated between methanotrophs and methanogens. Methanogens can obtain energy for growth by converting a limited number of substrates to methane under anaerobic conditions. Three types of methanogenic pathways are known: CO2 to methane, methanol to methane, and acetate to methane. Methanogens use 2-mercaptoethanesulfonate (CoM; coenzyme M) as the terminal methyl carrier in methanogenesis and have four enzymes for CoM biosynthesis. Coenzyme B-Coenzyme M heterodisulfide reductase (Hdr), requiring for the final reaction steps of methanogenic pathway, is divided into two types: cytoplasmic HdrABC in most methanogens and membrane-bound HdrED in Methanosarcina species. In methanotrophs and methyltrophs methane is oxidized to form formaldehyde, which is at the diverging point for further oxidation to CO2 for energy source and assimilation for biosynthesis. There are three pathways that convert formaldehyde to C2 or C3 compounds: serine pathway, ribulose monophosphate pathway, and xylulose monophosphate pathway. The first two pathways are found in prokaryotes and the third is found in yeast. As a special case of methylotrophs, various amines can be used as carbon sources in trimethylamine metabolism.
